Pentose phosphate pathway in Plasmodium inui San Antonio 1

Class: Carbohydrate degradation. Proteins placed by automatic annotation (unreviewed entries).

Sub-pathway: D-ribose 5-phosphate from D-ribulose 5-phosphate (non-oxidative stage)
Step 1 of 1: ribose-5-phosphate isomerase (EC 5.3.1.6). Genes: C922_01288 (W7AAG4)
  aldehydo-D-ribose 5-phosphate = D-ribulose 5-phosphate [RHEA:14657]

Sub-pathway: D-ribulose 5-phosphate from D-glucose 6-phosphate (oxidative stage)
Step 3 of 3: phosphogluconate dehydrogenase (NADP(+)-dependent, decarboxylating) (EC 1.1.1.44). Genes: C922_00237 (W7AKL7)
  6-phospho-D-gluconate + NADP(+) = D-ribulose 5-phosphate + CO2 + NADPH [RHEA:10116]
